One subsystem of AGORA2 Bacteroides sp D2, a genome-scale metabolic model of Bacteroides sp D2, version 2.01: 5 reactions and 5 genes.

reaction | equation | compartment | EC | gene rule | PMID
Myo-inositol-1-phosphate isomerase | 1D-myo-inositol 1-phosphate(2-) ⇌ D-Glucose 6-phosphate | cytosol | 5.5.1.4 | 556259.3.peg.3369 | -
Myo-Inositol 1-Phosphatase | H2O + 1D-myo-inositol 1-phosphate(2-) → myo-inositol + phosphate | cytosol | 3.1.3.25 | 556259.3.peg.2403 | -
inositol 2 dehydrogenase | myo-inositol + NAD+ → 2-Inosose + H+ + NADH | cytosol | 1.1.1.18 | 556259.3.peg.2688 or (556259.3.peg.3914 and 556259.3.peg.3915) | -
Myo-Inositol 3-Phosphatase | H2O + 1D-myo-inositol 3-phosphate(2-) → myo-inositol + phosphate | cytosol | 3.1.3.25 | 556259.3.peg.2403 | -
Myo-Inositol 4-Phosphatase | H2O + 1D-myo-inositol 4-phosphate(2-) → myo-inositol + phosphate | cytosol | 3.1.3.25 | 556259.3.peg.2403 | -

Subsystem: Inositol phosphate metabolism